# RNA polymerase - Methylocella silvestris
KEGG pathway msl03020
Organism: Methylocella silvestris (Prokaryotes > Bacteria > Alphaproteobacteria > Methylocella)
The steps and any description are KEGG's general ones. This genome's genes are matched to them by orthology.
Class: Genetic Information Processing > Transcription

Genes:
- Msil_3868: DNA-directed RNA polymerase, beta subunit [K03043; EC 2.7.7.6]
- Msil_3869: DNA-directed RNA polymerase, beta' subunit [K03046; EC 2.7.7.6]
- Msil_2991: DNA-directed RNA polymerase, alpha subunit [K03040; EC 2.7.7.6]
- Msil_0999: DNA-directed RNA polymerase, omega subunit [K03060; EC 2.7.7.6]
